IMP biosynthesis via salvage pathway in Fusarium phyllophilum

Class: Purine metabolism. Proteins placed by automatic annotation (unreviewed entries).

Other members. Genes: FPHYL_7007 (A0A8H5NC39)
